methylenetetrahydrofolate reductase deficiency pathway
Ictidomys tridecemlineatus, Rat Genome Database Pathway Ontology annotations

A rather common condition resulting from alterations in folate metabolism and due to defects in methylenetetrahydrofolate reductase (MTHFR) gene.

Identifier: PW:0002343
Parent terms: is a homocystinuria pathway; is a muscle spasticity disorder pathway
Evidence codes: ISO sequence orthology

Genes annotated directly: ISO from SMPDB (19):
- Cth (cystathionine gamma-lyase)
- Chdh (choline dehydrogenase)
- Shmt1 (serine hydroxymethyltransferase 1)
- Srm (spermidine synthase)
- Dnmt1 (DNA methyltransferase 1)
- Mars1 (methionyl-tRNA synthetase 1)
- Mat2b (methionine adenosyltransferase 2 non-catalytic beta subunit)
- Mtfmt (mitochondrial methionyl-tRNA formyltransferase)
- Il4i1 (interleukin 4 induced 1)
- Mtap (methylthioadenosine phosphorylase)
- Ahcy (adenosylhomocysteinase)
- Amd1 (adenosylmethionine decarboxylase 1)
- Mtr (5-methyltetrahydrofolate-homocysteine methyltransferase)
- Mat2a (methionine adenosyltransferase 2A)
- Msrb2 (methionine sulfoxide reductase B2)
- Cbs (cystathionine beta-synthase)
- Msrb3 (methionine sulfoxide reductase B3)
- Bhmt (betaine--homocysteine S-methyltransferase)
- Mthfr (methylenetetrahydrofolate reductase)
